Thiamine metabolism in Kazachstania africana (strain ATCC 22294 / BCRC 22015 / CBS 2517 / CECT 1963 / NBRC 1671 / NRRL Y-8276)
Subsystem of Path2Models BMID000000142224, a genome-scale metabolic model of Kazachstania africana (strain ATCC 22294 / BCRC 22015 / CBS 2517 / CECT 1963 / NBRC 1671 / NRRL Y-8276). It holds 8 reactions and 4 genes.
The model assigns no subsystems; reactions are grouped by the KEGG pathway of their KEGG reaction, so a group may be only a fragment of its pathway. Arrows are two-way because the pipeline did not curate directions.

1. ATP:thiamine-diphosphate phosphotransferase (MNXR55955_i), EC 2.7.4.15, 2.7.6.2
   Thiamin triphosphate + ADP <-> ATP + Thiamine diphosphate  (intracellular)
   Genes: THI80 [KAFR_0E02510]

2. ATP:thiamine diphosphotransferase (MNXR59170_i), EC 2.7.6.2
   H(+) + AMP + Thiamine diphosphate <-> ATP + Thiamine  (intracellular)
   Genes: THI80 [KAFR_0E02510]

3. Thiamin-triphosphate phosphohydrolase (MNXR55944_i), EC 3.6.1.28
   Thiamin triphosphate + H2O <-> H(+) + Thiamine diphosphate + phosphate  (intracellular)
   Genes: THI80 [KAFR_0E02510]

4. L-cysteine:[ThiI] sulfurtransferase (MNXR48815_i), EC 2.8.1.7
   L-cysteine zwitterion + [Enzyme]-cysteine <-> L-alanine zwitterion + [Enzyme]-S-sulfanylcysteine  (intracellular)
   Genes: NFS1 [KAFR_0I02210]

5. ATP:4-methyl-5-(2-hydroxyethyl)-thiazole 2-phosphotransferase (MNXR2946_i), EC 2.7.1.50
   H(+) + ADP + 4-methyl-5-(2-phosphonatooxyethyl)thiazole(2-) <-> ATP + 5-(2-hydroxyethyl)-4-methylthiazole  (intracellular)
   Genes: THI6 [KAFR_0K00230]

6. ATP:4-amino-2-methyl-5-phosphomethylpyrimidine phosphotransferase (MNXR55840_i), EC 2.7.4.7
   2-Methyl-4-amino-5-hydroxymethylpyrimidine diphosphate + ADP <-> ATP + 4-amino-2-methyl-5-phosphonatomethylpyrimidine(2-)  (intracellular)
   Genes: THI20 [KAFR_0C00950]

7. ATP:4-amino-5-hydroxymethyl-2-methylpyrimidine 5-phosphotransferase (MNXR2985_i), EC 2.7.1.49
   H(+) + ADP + 4-amino-2-methyl-5-phosphonatomethylpyrimidine(2-) <-> ATP + 4-amino-5-hydroxymethyl-2-methylpyrimidine  (intracellular)
   Genes: THI20 [KAFR_0C00950]

8. 2-methyl-4-amino-5-hydroxymethylpyrimidine-diphosphate:4-methyl-5-(2-phosphoethyl)-thiazole 2-methyl-4-aminopyridine-5-methenyltransferase (MNXR55960_i), EC 2.5.1.3
   H(+) + 2-Methyl-4-amino-5-hydroxymethylpyrimidine diphosphate + 4-methyl-5-(2-phosphonatooxyethyl)thiazole(2-) <-> diphosphate(3-) + thiamine(1+) monophosphate(2-)  (intracellular)
   Genes: THI6 [KAFR_0K00230]

Genes: THI80, NFS1, THI6, THI20